Pyridoxal 5'-phosphate biosynthesis in Kwoniella mangroviensis CBS 10435

Class: Cofactor biosynthesis. Proteins placed by automatic annotation (unreviewed entries).

Member: pyridoxal 5'-phosphate synthase (glutamine hydrolyzing) (EC 4.3.3.6). Genes: L486_02282 (A0A1B9IVQ6)
  aldehydo-D-ribose 5-phosphate + D-glyceraldehyde 3-phosphate + L-glutamine = pyridoxal 5'-phosphate + L-glutamate + phosphate + 3 H2O + H(+) [RHEA:31507]
